MapMan bin: Solute transport > primary active transport > V-type ATPase complex
Species: Panicum hallii
Database: MapMan bin assignment (PLAZA 5.0)
Identifier: 24.1.1
Parent bin: Solute transport > primary active transport
Child terms with annotated genes: Solute transport > primary active transport > V-type ATPase complex > membrane V0 subcomplex (9); Solute transport > primary active transport > V-type ATPase complex > peripheral V1 subcomplex (17); Solute transport > primary active transport > V-type ATPase complex > assembly factor (VMA21) (2)

Solute transport > primary active transport > V-type ATPase complex > membrane V0 subcomplex (9):
- Pahal.3G043300
- Pahal.3G088200
- Pahal.4G343400
- Pahal.5G010500
- Pahal.5G101800
- Pahal.5G249000
- Pahal.5G264900
- Pahal.8G043600
- Pahal.9G530400

Solute transport > primary active transport > V-type ATPase complex > peripheral V1 subcomplex (17):
- Pahal.1G055200
- Pahal.1G090400
- Pahal.1G455200
- Pahal.2G070200
- Pahal.2G403500
- Pahal.3G040500
- Pahal.3G238300
- Pahal.4G001400
- Pahal.4G054850
- Pahal.4G055100
- Pahal.4G106400
- Pahal.5G220400
- Pahal.5G526200
- Pahal.6G048100
- Pahal.7G278800
- Pahal.7G311000
- Pahal.7G311300

Solute transport > primary active transport > V-type ATPase complex > assembly factor (VMA21) (2):
- Pahal.2G362500
- Pahal.7G288700
